Taurine and hypotaurine metabolism - Rhodocaloribacter litoris
KEGG pathway rlo00430
Organism: Rhodocaloribacter litoris (Prokaryotes > Bacteria > Rhodothermota > Rhodocaloribacter)
Derived from the reference map by orthology, which does not show that the pathway is active here.
Only part of this genome's gene assignments is listed here.
Class: Metabolism > Metabolism of other amino acids

[Reactions]
Taurine => 5-L-Glutamyl-taurine. (5-L-Glutamyl)-peptide + Taurine <=> Peptide + 5-L-Glutamyl-taurine (R01687, EC 2.3.2.2). Catalysed by gamma-glutamyltranspeptidase / glutathione hydrolase: GQ464_000450, ggt (GQ464_005240).
L-Alanine <=> Pyruvate. L-Alanine + NAD+ + H2O <=> Pyruvate + Ammonia + NADH + H+ (R00396, EC 1.4.1.1). Catalysed by alanine dehydrogenase: GQ464_012300.
